LPS lipid A biosynthesis in Levilinea saccharolytica

Class: Bacterial outer membrane biogenesis. Proteins placed by automatic annotation (unreviewed entries).

Member: glucosamine-1-phosphate N-acetyltransferase (EC 2.3.1.157); UDP-N-acetylglucosamine diphosphorylase (EC 2.7.7.23). Genes: glmU (ADN01_10570, A0A0N0RDE6)
  alpha-D-glucosamine 1-phosphate + acetyl-CoA = N-acetyl-alpha-D-glucosamine 1-phosphate + CoA + H(+) [RHEA:13725]
  N-acetyl-alpha-D-glucosamine 1-phosphate + UTP + H(+) = UDP-N-acetyl-alpha-D-glucosamine + diphosphate [RHEA:13509]
